Organism: Anatilimnocola aggregata ETA A8, genome GCF_007747655.1 (Planctomycetota); 9 of 10 orthologous groups of one pathway present.

- PyrB, Asparta (COG0540; Hte carbamoyltransferase, catalytic subunit): ETAA8_RS22635 (WP_145093704.1, 322 aa)
- AllB, Dihydroorotase (COG0044; EC 3.5.2.3): ETAA8_RS07325 (WP_145087005.1, 452 aa), ETAA8_RS16215 (WP_202921875.1, 622 aa), ETAA8_RS22640 (WP_145093707.1, 426 aa), ETAA8_RS23230 (WP_145094040.1, 460 aa)
  (S)-dihydroorotate + H2O = N-carbamoyl-L-aspartate + H(+)
- PyrD, Dihydroorotate dehydrogenase (COG0167; EC 1.3.5.2): ETAA8_RS03510 (WP_145084950.1, 307 aa), ETAA8_RS12335 (WP_145088347.1, 678 aa), ETAA8_RS23240 (WP_145094043.1, 374 aa)
  (S)-dihydroorotate + a quinone = orotate + a quinol
- PyrE, Orotate phosphoribosyltransferase (COG0461; EC 2.4.2.10): ETAA8_RS21355 (WP_145093045.1, 183 aa)
  orotidine 5'-phosphate + diphosphate = orotate + 5-phospho-alpha-D-ribose 1-diphosphate
- PyrF, Orotidine-5'-phosphate decarboxylase (COG0284; EC 4.1.1.23): ETAA8_RS05505 (WP_145086052.1, 305 aa)
  orotidine 5'-phosphate + H(+) = UMP + CO2
- Adk, Adenylate kinase (COG0563; EC 2.7.4.3): ETAA8_RS17505 (WP_145091008.1, 404 aa), ETAA8_RS26780 (WP_145095946.1, 200 aa)
  AMP + ATP = 2 ADP
- PyrH, Uridylate kinase (COG0528; EC 2.7.4.22): ETAA8_RS21420 (WP_145093074.1, 247 aa)
  UMP + ATP = UDP + ADP
- Ndk, Nucleoside diphosphate kinase (COG0105; EC 2.7.4.6): ETAA8_RS31485 (WP_145098505.1, 154 aa)
  (1) a ribonucleoside 5'-diphosphate + ATP = a ribonucleoside 5'-triphosphate + ADP. (2) a 2'-deoxyribonucleoside 5'-diphosphate + ATP = a 2'-deoxyribonucleoside 5'-triphosphate + ADP
- PyrG, CTP synthase (UTP-ammonia lyase) (COG0504; EC 6.3.4.2): ETAA8_RS31655 (WP_145098592.1, 545 aa)
  UTP + L-glutamine + ATP + H2O = CTP + L-glutamate + ADP + phosphate + 2 H(+)
Not found in this genome: PyrC (COG0418)

Pathway or system: Pyrimidine biosynthesis.
